Organism: Chara braunii
Source: MapMan bin assignment (PLAZA 5.0)

Regulatory factor (1):
CBR_g5759

MapMan bin: Chromatin organisation > chromatin structure > structure modulation
Identifier: 12.1.4
Parent bin: Chromatin organisation > chromatin structure
Child terms with annotated genes: Chromatin organisation > chromatin structure > structure modulation > regulatory factor (DEK) (1)
